Pathway: Carotenoid biosynthesis - Microbacterium wangchenii
KEGG pathway mwa00906
Organism: Microbacterium wangchenii (Prokaryotes > Bacteria > Actinomycetota > Microbacterium)
Projected from a reference pathway through KEGG orthologs, so not all of it need apply to this organism.
Class: Metabolism > Metabolism of terpenoids and polyketides

## Reactions
  Geranylgeranyl diphosphate => Prephytoene diphosphate. 2 Geranylgeranyl diphosphate <=> Diphosphate + Prephytoene diphosphate (R02065, EC 2.5.1.32). Catalysed by 15-cis-phytoene synthase: E4K62_11390.
  Prephytoene diphosphate => 15-cis-Phytoene. Prephytoene diphosphate <=> Diphosphate + 15-cis-Phytoene (R04218, EC 2.5.1.32). Catalysed by 15-cis-phytoene synthase: E4K62_11390.
  Prephytoene diphosphate => 15-cis-Phytoene. Prephytoene diphosphate <=> all-trans-Phytoene + Diphosphate (R07270, EC 2.5.1.32). Catalysed by 15-cis-phytoene synthase: E4K62_11390.
